Organism: Anacardium occidentale
Source: CashewCyc enzyme list, placed on PMN pathways by enzyme name (computationally predicted pathway/genome database)

Reaction steps:
1. an oxidized electron carrier + glycolate => a reduced two electron carrier + glyoxylate (EC 1.1.99.14)
   enzyme: glycolate dehydrogenase, encoded by Anaoc.0011s1089
2. acetyl-CoA + H2O + glyoxylate => H+ + (S)-malate + coenzyme A (EC 2.3.3.9)
   enzyme: malate synthase A, encoded by Anaoc.0004s1697

Genes (2): Anaoc.0011s1089, Anaoc.0004s1697

Pathway name: glycolate and glyoxylate degradation II

Identifier: GLYOXDEG-PWY
Synonyms: glyoxylate degradation
Pathway class: Glycolate Degradation
Evidence in the reference record: experimental

Summary (from the reference record of this pathway):
General background: Glycolate as an intermediate of the photorespiration pathway as well as glyoxylate an compound involved in the glyoxylate cycle are compounds that can branch off from those pathways. Both compounds are recycled as carbon and energy source in the glycolate and glyoxylate degradation (this pathway) which channels the metabolism towards the TCA cycle II (plants and fungi), the central component of carbohydrate metabolism. About the pathway: The two reactions of this pathway are embedded in other pathways as well (see photorespiration, glyoxylate cycle). The first step is catalyzed by glycolate dehydrogenase, the enzyme that oxidizes glycolate and forms glyoxylate. It has not been ruled out that the enzyme might be involved in other catalytic activities in vivo as well [PMID 14966218]. The second step is carried out by malate synthase, one of the key enzymes in the glyoxylate cycle. The enzyme has been identified in Arabidopsis and shown to be partially dispensable for lipid utilization and gluconeogenesis in Arabidopsis seedlings [PMID 15272001]. Usually the enzyme participates in storage lipid mobilization in germinating seeds and seedlings of higher plants by catalyzing the condensation of glyoxylate and acetyl coenzyme A to form malate [PMID 2914930].
